FAD biosynthesis in Streptococcus criceti HS-6

Class: Cofactor biosynthesis. Proteins placed by automatic annotation (unreviewed entries).

Sub-pathway: FAD from FMN
Step 1 of 1: FAD synthase (EC 2.7.7.2); riboflavin kinase (EC 2.7.1.26). Genes: STRCR_1278 (G5JML6)
  FMN + ATP + H(+) = FAD + diphosphate [RHEA:17237]
  riboflavin + ATP = FMN + ADP + H(+) [RHEA:14357]
